Histidine metabolism in Staphylothermus marinus F1
Subsystem of KBase model GCF_000015945.1, a genome-scale metabolic model of Staphylothermus marinus F1. It holds 4 reactions and 1 gene.
The model file names no subsystems; reactions are grouped by the subsystem or pathway that their identifiers have in BiGG, VMH, KEGG or MetaCyc, so a group may be only a fragment of its pathway.

- L-Histidine <-> NH3 + Urocanate in the cytosol. L-histidine ammonia-lyase (urocanate-forming) (EC 4.3.1.3), encoded by SMAR_RS07650.
- CO2 + NH3 + L-Glutamate -> H2O + 2 H+ + N-Carbamyl-L-glutamate in the cytosol. N-carbamyl-L-glutamate amidohydrolase (EC 3.5.1.87), no gene assigned.
- H+ + N-Carbamyl-L-glutamate -> H2O + Hydantoin-propionate in the cytosol. rxn03329, no gene assigned.
- H+ + 4-Imidazolone-5-propanoate -> H2O + Urocanate in the cytosol. 4,5-Dihydro-4-oxo-5-imidazolepropanoate hydro-lyase (EC 4.2.1.49), no gene assigned.